Valine, leucine and isoleucine biosynthesis in Pseudomonas iridis
Subsystem of 2710587.3 (emmamglass/ProbioticsAndWomensHealth), a genome-scale metabolic model of Pseudomonas iridis. It holds 18 reactions and 14 genes.
The model file names no subsystems; reactions are grouped by the subsystem or pathway that their identifiers have in BiGG, VMH, KEGG or MetaCyc, so a group may be only a fragment of its pathway.
Gene identifiers with a prefix, such as pfo:Pfl01_4471, appear to be sequence matches in KEGG and can belong to other species.

1. (S)-2-acetolactate pyruvate-lyase (carboxylating) (rxn30334_c), EC 2.2.1.6, 4.1.3.18
   2 Pyruvate + H+ -> CO2 + (2S)-2-hydroxy-2-methyl-3-oxobutanoate  (cytosol)
   Genes: pfo:Pfl01_4471 or pkr:AYO71_25840 or pfs:PFLU_5219 or rub:GBA63_11955

2. (R)-2,3-Dihydroxy-3-methylbutanoate:NADP+ oxidoreductase (isomerizing) (rxn35351_c), EC 1.1.1.86
   NADPH + H+ + (2S)-2-hydroxy-2-methyl-3-oxobutanoate <-> NADP + (2R)-2,3-dihydroxy-3-methylbutanoate  (cytosol)
   Genes: pman:OU5_4402

3. (R)-2,3-Dihydroxy-3-methylbutanoate hydro-lyase (rxn35527_c), EC 4.2.1.9
   (2R)-2,3-dihydroxy-3-methylbutanoate -> H2O + 3-Methyl-2-oxobutanoate  (cytosol)
   Genes: pfo:Pfl01_5358

4. Valine--Pyruvate Aminotransferase (rxn29946_c), EC 2.6.1.66
   Pyruvate + L-Valine <-> L-Alanine + 3-Methyl-2-oxobutanoate  (cytosol)
   Genes: pkr:AYO71_21730 or lhk:LHK_02491

5. 2-Isopropylmalate Synthase (rxn30151_c), EC 2.3.3.13, 4.1.3.12
   H2O + Acetyl-CoA + 3-Methyl-2-oxobutanoate -> CoA + H+ + 2-Isopropylmalate  (cytosol)
   Genes: tuz:TUZN_1294 or pkr:AYO71_24900

6. Isopropylmalate Isomerase (rxn27543_c), EC 4.2.1.33
   2-Isopropylmalate <-> H2O + 2-Isopropylmaleate  (cytosol)
   Genes: pkr:AYO71_12410 or pkr:AYO71_12405

7. Isopropylmalate Isomerase (rxn33015_c), EC 4.2.1.33
   3-Isopropylmalate <-> 2-Isopropylmaleate + H2O  (cytosol)
   Genes: pkr:AYO71_12410 or pkr:AYO71_12405

8. (S)-2-Acetolactate methylmutase (rxn32500_c), EC 1.1.1.86, 5.4.99.3
   (2S)-2-hydroxy-2-methyl-3-oxobutanoate <-> 2-Oxo-3-hydroxyisovalerate  (cytosol)
   Genes: pman:OU5_4402

9. (R)-2,3-Dihydroxy-3-methylbutanoate:NADP+ oxidoreductase (rxn31783_c), EC 1.1.1.86
   NADP + 2,3-Dihydroxy-isovalerate <-> NADPH + H+ + 2-Oxo-3-hydroxyisovalerate  (cytosol)
   Genes: pman:OU5_4402

10. L-Isoleucine:NAD+ oxidoreductase(deaminating) (rxn01573_c), EC 1.4.1.9
   L-Isoleucine + H2O + NAD <-> 3MOP + NADH + NH3 + H+  (cytosol)
   Genes: pfo:Pfl01_0915

11. Dihydroxy-Acid Dehydratase (rxn27818_c), EC 4.2.1.9
   2,3-Dihydroxy-3-methylvalerate -> H2O + 3MOP  (cytosol)
   Genes: pfo:Pfl01_5358

12. (R)-2-Methylmalate Hydro-Lyase (rxn32196_c), EC 4.2.1.35
   D-Citramalate <-> H2O + Citraconate  (cytosol)
   Genes: pkr:AYO71_12410 or pkr:AYO71_12405

13. 2-methylmaleate hydratase (rxn33387_c)
   Citraconate + H2O <-> D-erythro-3-Methylmalate  (cytosol)
   Genes: pkr:AYO71_12410 or pkr:AYO71_12405

14. (2R,3S)-3-methylmalate:NAD+ oxidoreductase (rxn32091_c), EC 1.1.1.85
   NAD + D-erythro-3-Methylmalate -> NADH + CO2 + 2-Oxobutyrate  (cytosol)
   Genes: pkr:AYO71_12420

15. Acetolactate Synthase (rxn27667_c), EC 2.2.1.6
   Pyruvate + H+ + 2-Oxobutyrate <-> CO2 + 2-Aceto-2-hydroxybutanoate  (cytosol)
   Genes: pfo:Pfl01_4471 or pkr:AYO71_25840 or pfs:PFLU_5219 or rub:GBA63_11955

16. (S)-2-Aceto-2-hydroxybutanoate:NADP+ oxidoreductase (isomerizing) (rxn32798_c), EC 1.1.1.86, 5.4.99.3
   2-Aceto-2-hydroxybutanoate <-> (R)-3-Hydroxy-3-methyl-2-oxopentanoate  (cytosol)
   Genes: pman:OU5_4402

17. (R)-2,3-Dihydroxy-3-methylpentanoate:NADP+ oxidoreductase (rxn31982_c), EC 1.1.1.86
   NADP + 2,3-Dihydroxy-3-methylvalerate <-> NADPH + H+ + (R)-3-Hydroxy-3-methyl-2-oxopentanoate  (cytosol)
   Genes: pman:OU5_4402

18. (2R,3S)-3-isopropylmalate:NAD+ oxidoreductase (rxn37956_c), EC 1.1.1.85
   NAD + 3-Isopropylmalate <-> 2-isopropyl-3-oxosuccinate + NADH + H+  (cytosol)
   Genes: pkr:AYO71_12420

Genes: pfo:Pfl01_4471, pkr:AYO71_25840, pfs:PFLU_5219, rub:GBA63_11955, pkr:AYO71_21730, lhk:LHK_02491, pfo:Pfl01_0915, pfo:Pfl01_5358, pkr:AYO71_12410, pkr:AYO71_12405, tuz:TUZN_1294, pkr:AYO71_24900, pkr:AYO71_12420, pman:OU5_4402